Exchange and demand reactions in Microbacterium tenebrionis
Subsystem of 2736605.3 (emmamglass/ProbioticsAndWomensHealth), a genome-scale metabolic model of Microbacterium tenebrionis. It holds 45 reactions.

Boundary reactions, extracellular, both ways: Nicotinamide; L-Tyrosine; Adenosine; L-Phenylalanine; Sulfate; Pyridoxol; L-Methionine; L-Proline; Co2+; K+; Deoxycytidine; Mn2+; Mg; Na+; L-Leucine; Riboflavin; BIOT; PAN; Fe2+; L-Tryptophan; Thiamin; Cl-; Ca2+; Thyminose; Phosphate; Folate; D-mannose-6-phosphate; H+; H2O; L-Alanine; L-Arginine; L-Asparagine; L-Aspartate; L-Cysteine; L-Glutamine; L-Glutamate; Glycine; L-Histidine; L-Isoleucine; L-Lysine; L-Serine; L-Threonine; L-Valine; D-Glucose.
Boundary reactions, cytosol, leaves the system: Biomass.